Organism: Paenibacillus agri. Proteins placed by automatic annotation (unreviewed entries).

Sub-pathway: UDP-N-acetyl-alpha-D-glucosamine from N-acetyl-alpha-D-glucosamine 1-phosphate
Step 1 of 1: UDP-N-acetylglucosamine diphosphorylase (EC 2.7.7.23); glucosamine-1-phosphate N-acetyltransferase (EC 2.3.1.157). Genes: glmU (HPT30_04125, A0A850EE44)
  N-acetyl-alpha-D-glucosamine 1-phosphate + UTP + H(+) = UDP-N-acetyl-alpha-D-glucosamine + diphosphate [RHEA:13509]
  alpha-D-glucosamine 1-phosphate + acetyl-CoA = N-acetyl-alpha-D-glucosamine 1-phosphate + CoA + H(+) [RHEA:13725]

Pathway: UDP-N-acetyl-alpha-D-glucosamine biosynthesis (nucleotide-sugar biosynthesis) in Paenibacillus agri.
